Organism: Parafrankia colletiae. Proteins placed by automatic annotation (unreviewed entries).

Sub-pathway: FMN from riboflavin (ATP route)
Step 1 of 1: riboflavin kinase (EC 2.7.1.26); FAD synthase (EC 2.7.7.2). Genes: CC117_10395 (A0A1S1RFP9)
  riboflavin + ATP = FMN + ADP + H(+) [RHEA:14357]
  FMN + ATP + H(+) = FAD + diphosphate [RHEA:17237]

Pathway: FMN biosynthesis (cofactor biosynthesis) in Parafrankia colletiae.
